Organism: Streptomyces broussonetiae. Proteins placed by automatic annotation (unreviewed entries).

Sub-pathway: L-ectoine from L-aspartate 4-semialdehyde
Step 1 of 3: diaminobutyrate--2-oxoglutarate transaminase (EC 2.6.1.76). Genes: ectB (GQF42_12180, A0A6I6N5M3)
  L-2,4-diaminobutanoate + 2-oxoglutarate = L-aspartate 4-semialdehyde + L-glutamate [RHEA:11160]
Step 2 of 3: diaminobutyrate acetyltransferase (EC 2.3.1.178). Genes: ectA (GQF42_12175, A0A6I6N6C7)
  L-2,4-diaminobutanoate + acetyl-CoA = (2S)-4-acetamido-2-aminobutanoate + CoA + H(+) [RHEA:16901]
Step 3 of 3: ectoine synthase (EC 4.2.1.108). Genes: ectC (GQF42_12185, A0A6I6MTI8)
  (2S)-4-acetamido-2-aminobutanoate = L-ectoine + H2O [RHEA:17281]

Pathway: ectoine biosynthesis (amine and polyamine biosynthesis) in Streptomyces broussonetiae.
